Organism: Oryza rufipogon

Inferred computationally, by protein orthology, from the curated rice pathway; names of forms and residue numbers follow that pathway's proteins.

Steps:

Reaction 1: (+)-abscisic acid 8'-hydroxylase
ABA + NADPH + H+ + O2 => 8'-hydroxyabscisate + NADP+ + H2O
Takes place in: cytosol
Enzyme or catalyst: (+)-abscisic acid 8'-hydroxylase, (+)-abscisic acid 8'-hydroxylase activity (EC 1.14.14.137)
Where:
  ABA = (+)-abscisate
  (+)-abscisic acid 8'-hydroxylase = any of ORUFI02G30940, ORUFI09G13740

Participating genes (2): ORUFI02G30940, ORUFI09G13740

Pathway: Phaseic acid biosynthesis
Plant Reactome R-ORU-1119609; GO: phaseic acid biosynthetic process (GO:0010379)

Part of: Secondary metabolism